Proteasomal Pup-dependent pathway in Pseudonocardia broussonetiae

Class: Protein degradation. Proteins placed by automatic annotation (unreviewed entries).

Other members. Genes: prcB (HOP40_24970, A0A6M6JKF1), prcA (HOP40_24975, A0A6M6JMS6), pup (HOP40_24965, A0A6M6JN28), pafA (HOP40_24995, A0A6M6JQE2)
